Organism: Cesiribacter andamanensis AMV16. Proteins placed by automatic annotation (unreviewed entries).

Member: UDP-3-O-(3-hydroxymyristoyl)glucosamine N-acyltransferase (EC 2.3.1.191). Genes: lpxD (ADICEAN_04070, M7N0T3)
  a UDP-3-O-[(3R)-3-hydroxyacyl]-alpha-D-glucosamine + a (3R)-hydroxyacyl-[ACP] = a UDP-2-N,3-O-bis[(3R)-3-hydroxyacyl]-alpha-D-glucosamine + holo-[ACP] + H(+) [RHEA:53836]

Pathway: LPS lipid A biosynthesis (bacterial outer membrane biogenesis) in Cesiribacter andamanensis AMV16.
